UDP-glucose and UDP-galactose biosynthesis in Setaria italica

Organism: Setaria italica. PlantSEED functional roles with their genes and reactions; genes were assigned by protein similarity to curated Arabidopsis enzymes.

Inorganic pyrophosphatase (EC 3.6.1.1)
  genes: Si002889m, Si023207m, Si018380m, Si037582m, Si023175m, Si022898m, Si017993m
  H2O + PPi => 2 Phosphate + H+
Pyrophosphate-energized proton pump (EC 3.6.1.1)
  genes: Si034311m, Si021252m, Si016395m, Si005913m, Si005906m, Si016404m, Si000395m, Si009426m
  H2O + PPi => 2 Phosphate + H+
UTP--glucose-1-phosphate uridylyltransferase (EC 2.7.7.9)
  genes: Si017115m, Si029679m
  UTP + H+ + Glucose-1-phosphate <=> PPi + UDP-glucose
UDP-glucose 4-epimerase (EC 5.1.3.2)
  genes: Si031983m, Si022477m, Si013967m, Si030247m
  UDP-glucose <=> UDP-galactose
Phosphoglucomutase (EC 5.4.2.2)
  genes: Si034613m, Si034762m
  Glucose-1-phosphate <=> alpha-D-Glucose 6-phosphate
Sucrose synthase (EC 2.4.1.13)
  genes: Si005859m, Si034282m, Si005845m, Si020148m, Si034293m
  UDP-glucose + beta-D-Fructose <=> UDP + H+ + Sucrose

Class: Carbohydrates